Organism: Terrisporobacter othiniensis. Proteins placed by automatic annotation (unreviewed entries).

Sub-pathway: 5-phospho-alpha-D-ribose 1-diphosphate from D-ribose 5-phosphate (route I)
Step 1 of 1: ribose-phosphate diphosphokinase (EC 2.7.6.1). Genes: prs (QX51_13780, A0A0B3VV69)
  D-ribose 5-phosphate + ATP = 5-phospho-alpha-D-ribose 1-diphosphate + AMP + H(+) [RHEA:15609]

Not placed at a step:
Member: phosphopentomutase (EC 5.4.2.7). Genes: deoB (QX51_10545, A0A0B3W3K4), deoB (QX51_08055, A0A0B3WSE1)
  alpha-D-ribose 1-phosphate = D-ribose 5-phosphate [RHEA:18793]
  2-deoxy-alpha-D-ribose 1-phosphate = 2-deoxy-D-ribose 5-phosphate [RHEA:27658]

Pathway: 5-phospho-alpha-D-ribose 1-diphosphate biosynthesis (metabolic intermediate biosynthesis) in Terrisporobacter othiniensis.
